Pathway: Vitamin B6 metabolism - Lactococcus protaetiae
KEGG pathway lack00750
Organism: Lactococcus protaetiae (Prokaryotes > Bacteria > Bacilli > Lactococcus)
Derived from the reference map by orthology, which does not show that the pathway is active here.
Class: Metabolism > Metabolism of cofactors and vitamins

Reactions
* O-Phospho-4-hydroxy-L-threonine => 4-Hydroxy-L-threonine. O-Phospho-4-hydroxy-L-threonine + H2O <=> 4-Hydroxy-L-threonine + Orthophosphate (R05086, EC 4.2.3.1). Catalysed by threonine synthase: FLP15_01155.
* Pyridoxal => Pyridoxal phosphate. ATP + Pyridoxal <=> ADP + Pyridoxal phosphate (R00174, EC 2.7.1.35). Catalysed by pyridoxine kinase: FLP15_05095.
* Pyridoxine => Pyridoxine phosphate. ATP + Pyridoxine <=> ADP + Pyridoxine phosphate (R01909, EC 2.7.1.35). Catalysed by pyridoxine kinase: FLP15_05095.
* Pyridoxamine => Pyridoxamine phosphate. ATP + Pyridoxamine <=> ADP + Pyridoxamine phosphate (R02493, EC 2.7.1.35). Catalysed by pyridoxine kinase: FLP15_05095.
